KBase model GCF_000015225.1: Inorganic Ion Transport and Metabolism
Organism: Thermofilum pendens Hrk 5
7 reactions and 10 genes.
The model file names no subsystems; reactions are grouped by the subsystem or pathway that their identifiers have in BiGG, VMH, KEGG or MetaCyc, so a group may be only a fragment of its pathway.

reaction | equation | compartment | EC | gene rule | PMID
rxn05555_c0: iron (II) transport via ABC system | H2O [cytosol] + ATP [cytosol] + Fe2+ [extracellular space] -> ADP [cytosol] + Phosphate [cytosol] + H+ [cytosol] + Fe2+ [cytosol] | several | - | feoB and feoB | -
rxn05145_c0: phosphate-transporting ATPase | H2O [cytosol] + ATP [cytosol] + Phosphate [extracellular space] <-> ADP [cytosol] + 2 Phosphate [cytosol] + H+ [cytosol] | several | 3.6.3.27, 3.A.1.7.-, 7.3.2.1 | pstC and pstS and pstA and TPEN_RS05465 | -
rxn05150_c0: zinc transport via ABC system | H2O [cytosol] + ATP [cytosol] + Zn2+ [extracellular space] -> ADP [cytosol] + Phosphate [cytosol] + Zn2+ [cytosol] + H+ [cytosol] | several | 3.A.1.15.-, 7.2.2.s | TPEN_RS00605 and TPEN_RS00600 and TPEN_RS00610 | -
rxn10168_c0: K(+)-importing ATPase | H2O [cytosol] + ATP [cytosol] + K+ [extracellular space] -> ADP [cytosol] + Phosphate [cytosol] + H+ [cytosol] + K+ [cytosol] | several | 3.6.3.10, 3.6.3.12, 7.2.2.d | kdpB or TPEN_RS07575 | -
rxn05195_c0: ATP phosphohydrolase (ferric-ion-transporting) | H2O [cytosol] + ATP [cytosol] + fe3 [extracellular space] -> ADP [cytosol] + Phosphate [cytosol] + H+ [cytosol] + fe3 [cytosol] | several | 3.6.3.30, 7.2.2.e | - | -
rxn08688_c0: Hydrogen sulfide oxidation | Sulfate + H+ -> 2 O2 + H2S | cytosol | - | - | -
rxn05212_c0: copper uptake | Cu2+ [extracellular space] -> Cu2+ [cytosol] | several | - | - | -

Genes: feoB, pstC, pstS, pstA, TPEN_RS05465, TPEN_RS00605, TPEN_RS00600, TPEN_RS00610, kdpB, TPEN_RS07575